A KEGG organism pathway
Organism: Mycolicibacterium pallens (Prokaryotes > Bacteria > Actinomycetota > Mycolicibacterium)
The steps and any description are KEGG's general ones. This genome's genes are matched to them by orthology.

[Genes]
* K0O64_23560: 5-formyltetrahydrofolate cyclo-ligase [K01934; EC 6.3.3.2]
* K0O64_11250: dihydrofolate reductase [K00287; EC 1.5.1.3]
* K0O64_05925: glycine hydroxymethyltransferase [K00600; EC 2.1.2.1]
* K0O64_11245: thymidylate synthase [K00560; EC 2.1.1.45]
* metH (K0O64_17730): methionine synthase [K00548; EC 2.1.1.13]

The pathway described above: Folate transport and metabolism - Mycolicibacterium pallens
KEGG pathway mpae04981
Class: Organismal Systems > Digestive system
